Organism: Setaria italica
Source: MapMan bin assignment (PLAZA 5.0)

Genes assigned to this bin (4):
Seita.2G442500, Seita.7G331900, Seita.8G019500, Seita.9G439100

MapMan bin: Protein homeostasis > ubiquitin-proteasome system > ubiquitin-fold protein conjugation > ubiquitin conjugation (ubiquitylation) > ubiquitin-activating E1 protein (UBA)
Identifier: 19.2.2.1.2
Parent bin: Protein homeostasis > ubiquitin-proteasome system > ubiquitin-fold protein conjugation > ubiquitin conjugation (ubiquitylation)
